A KEGG organism pathway
Organism: Corynebacterium aurimucosum (Prokaryotes > Bacteria > Actinomycetota > Corynebacterium)
The steps and any description are KEGG's general ones. This genome's genes are matched to them by orthology.

## Reactions
* Succinate + Quinone => Fumarate + Hydroquinone. Quinone + Succinate <=> Hydroquinone + Fumarate (R02164, EC 1.3.5.1). Catalysed by succinate dehydrogenase flavoprotein subunit: sdhA (cauri_0258); succinate dehydrogenase iron-sulfur subunit: sdhB (cauri_0259); succinate dehydrogenase cytochrome b subunit: sdhC (cauri_0257).

## Other genes on the map
* ndh (cauri_1291): NADH dehydrogenase [K03885; EC 1.6.5.9]
* qcrA (cauri_1697): ubiquinol-cytochrome c reductase iron-sulfur protein [K03890; EC 7.1.1.8]
* qcrB (cauri_1696): ubiquinol-cytochrome c reductase cytochrome b subunit [K03891; EC 7.1.1.8]
* qcrC (cauri_1698): ubiquinol-cytochrome c reductase cytochrome C subunit [K03889; EC 7.1.1.8]
* ctaB (cauri_1209): protoheme IX farnesyltransferase [K02257; EC 2.5.1.141]
* ctaF (cauri_1700): putative membrane protein [K27109; EC 7.1.1.9]
* ctaE (cauri_1699): cytochrome c oxidase subunit III [K02276; EC 7.1.1.9]
* ctaD (cauri_2108): cytochrome c oxidase subunit I [K02274; EC 7.1.1.9]
* ctaC (cauri_1701): cytochrome c oxidase subunit II [K02275; EC 7.1.1.9]
* ctaA (cauri_1211): cytochrome aa3 controlling protein [K02259; EC 1.17.99.9]
* atpA (cauri_1072): ATP synthase alpha chain [K02111; EC 7.1.2.2, 7.2.2.1]
* atpD (cauri_1074): ATP synthase beta chain [K02112; EC 7.1.2.2, 7.2.2.1]
* atpG (cauri_1073): ATP synthase gamma chain [K02115]
* atpH (cauri_1071): ATP synthase delta chain [K02113]
* atpC (cauri_1075): ATP synthase epsilon chain [K02114]
* atpB (cauri_1068): ATP synthase A chain [K02108]
* atpF (cauri_1070): ATP synthase B chain [K02109]
* atpE (cauri_1069): ATP synthase C chain [K02110]
* ppa (cauri_2248): Inorganic pyrophosphatase [K01507; EC 3.6.1.1]
* ppk2A (cauri_0888): putative polyphosphate kinase [K22468; EC 2.7.4.34]
* ppk2B (cauri_2260): polyphosphate kinase [K22468; EC 2.7.4.34]

Name of this pathway: Oxidative phosphorylation - Corynebacterium aurimucosum
KEGG pathway car00190
Class: Metabolism > Energy metabolism

## Modules complete in this genome
* Cytochrome bc1 complex respiratory unit (M00151)
* Cytochrome c oxidase, prokaryotes (M00155)
* F-type ATPase, prokaryotes and chloroplasts (M00157)
